Gluconeogenesis in Anaerococcus porci

Class: Carbohydrate biosynthesis. Proteins placed by automatic annotation (unreviewed entries).

Member: fructose-bisphosphatase (EC 3.1.3.11). Genes: fbp (FYJ26_07855, A0A6N7VW72)
  beta-D-fructose 1,6-bisphosphate + H2O = beta-D-fructose 6-phosphate + phosphate [RHEA:11064]
Member: glucose-6-phosphate isomerase (EC 5.3.1.9). Genes: pgi (FYJ26_03320, A0A6N7VTP0)
  alpha-D-glucose 6-phosphate = beta-D-fructose 6-phosphate [RHEA:11816]
Member: triose-phosphate isomerase (EC 5.3.1.1). Genes: tpiA (FYJ26_00765, A0A6N7VTE3)
  D-glyceraldehyde 3-phosphate = dihydroxyacetone phosphate [RHEA:18585]
Member: L-serine ammonia-lyase (EC 4.3.1.17). Genes: sdaAB (FYJ26_01410, A0A6N7VTE7)
  L-serine = pyruvate + NH4(+) [RHEA:19169]
Other members. Genes: FYJ26_04835 (A0A6N7VFS8)
